Coenzyme metabolism > tetrapyrrol biosynthesis > heme biosynthesis and modification > phytochromobilin synthase
Triticum aestivum, MapMan bin assignment (PLAZA 5.0)

Identifier: 7.12.5.3
Parent bin: Coenzyme metabolism > tetrapyrrol biosynthesis > heme biosynthesis and modification

Genes assigned to this bin (3):
- LOC123066605 (phytochromobilin:ferredoxin oxidoreductase, chloroplastic)
- TraesCS3A03G1145700
- TraesCS3D03G1072900
